Organism: Dictyocaulus viviparus. Proteins placed by automatic annotation (unreviewed entries).

Member: GDP-Man:Man2GlcNAc2-PP-dolichol alpha-1,6-mannosyltransferase (EC 2.4.1.257); GDP-Man:Man1GlcNAc2-PP-dolichol alpha-1,3-mannosyltransferase (EC 2.4.1.132). Genes: DICVIV_13312 (A0A0D8X862)
  an alpha-D-Man-(1->3)-beta-D-Man-(1->4)-beta-D-GlcNAc-(1->4)-alpha-D-GlcNAc-diphospho-di-trans,poly-cis-dolichol + GDP-alpha-D-mannose = an alpha-D-Man-(1->3)-[alpha-D-Man-(1->6)]-beta-D-Man-(1->4)-beta-D-GlcNAc-(1->4)-alpha-D-GlcNAc-diphospho-di-trans,poly-cis-dolichol + GDP + H(+) [RHEA:29519]
  a beta-D-Man-(1->4)-beta-D-GlcNAc-(1->4)-alpha-D-GlcNAc-diphospho-di-trans,poly-cis-dolichol + GDP-alpha-D-mannose = an alpha-D-Man-(1->3)-beta-D-Man-(1->4)-beta-D-GlcNAc-(1->4)-alpha-D-GlcNAc-diphospho-di-trans,poly-cis-dolichol + GDP + H(+) [RHEA:29515]

Pathway: 2-deoxy-D-ribose 1-phosphate degradation (carbohydrate degradation) in Dictyocaulus viviparus.
